Photosynthesis > photophosphorylation > chlororespiration > NADH dehydrogenase-like (NDH) complex > membrane subcomplex M
Marchantia polymorpha, MapMan bin assignment (MapMan store resource 538)

Identifier: 1.1.8.1.1
Parent bin: Photosynthesis > photophosphorylation > chlororespiration > NADH dehydrogenase-like (NDH) complex
Child terms with annotated genes: Photosynthesis > photophosphorylation > chlororespiration > NADH dehydrogenase-like (NDH) complex > membrane subcomplex M > component NdhA (1); Photosynthesis > photophosphorylation > chlororespiration > NADH dehydrogenase-like (NDH) complex > membrane subcomplex M > component NdhB (1); Photosynthesis > photophosphorylation > chlororespiration > NADH dehydrogenase-like (NDH) complex > membrane subcomplex M > component NdhC (1); Photosynthesis > photophosphorylation > chlororespiration > NADH dehydrogenase-like (NDH) complex > membrane subcomplex M > component NdhD (1); Photosynthesis > photophosphorylation > chlororespiration > NADH dehydrogenase-like (NDH) complex > membrane subcomplex M > component NdhE (1); Photosynthesis > photophosphorylation > chlororespiration > NADH dehydrogenase-like (NDH) complex > membrane subcomplex M > component NdhF (1); Photosynthesis > photophosphorylation > chlororespiration > NADH dehydrogenase-like (NDH) complex > membrane subcomplex M > component NdhG (2)

Photosynthesis > photophosphorylation > chlororespiration > NADH dehydrogenase-like (NDH) complex > membrane subcomplex M > component NdhA (1):
yp_009479670.1

Photosynthesis > photophosphorylation > chlororespiration > NADH dehydrogenase-like (NDH) complex > membrane subcomplex M > component NdhB (1):
yp_009479589.1

Photosynthesis > photophosphorylation > chlororespiration > NADH dehydrogenase-like (NDH) complex > membrane subcomplex M > component NdhC (1):
yp_009479622.1

Photosynthesis > photophosphorylation > chlororespiration > NADH dehydrogenase-like (NDH) complex > membrane subcomplex M > component NdhD (1):
- yp_009479665.1

Photosynthesis > photophosphorylation > chlororespiration > NADH dehydrogenase-like (NDH) complex > membrane subcomplex M > component NdhE (1):
- yp_009479667.1

Photosynthesis > photophosphorylation > chlororespiration > NADH dehydrogenase-like (NDH) complex > membrane subcomplex M > component NdhF (1):
yp_009479660.1

Photosynthesis > photophosphorylation > chlororespiration > NADH dehydrogenase-like (NDH) complex > membrane subcomplex M > component NdhG (2):
yp_009479668.1, mapoly0048s0040
